Organism: Erwinia piriflorinigrans CFBP 5888. Proteins placed by automatic annotation (unreviewed entries).

Sub-pathway: D-ribose 5-phosphate from D-ribulose 5-phosphate (non-oxidative stage)
Step 1 of 1: ribose-5-phosphate isomerase (EC 5.3.1.6). Genes: rpiA (EPIR_0701, V5Z574)
  aldehydo-D-ribose 5-phosphate = D-ribulose 5-phosphate [RHEA:14657]

Sub-pathway: D-glyceraldehyde 3-phosphate and beta-D-fructose 6-phosphate from D-ribose 5-phosphate and D-xylulose 5-phosphate (non-oxidative stage)
Step 2 of 3: transaldolase (EC 2.2.1.2). Genes: talA (EPIR_2590, V5ZAH8), talB (EPIR_2984, V5ZBE8)
  D-sedoheptulose 7-phosphate + D-glyceraldehyde 3-phosphate = D-erythrose 4-phosphate + beta-D-fructose 6-phosphate [RHEA:17053]

Sub-pathway: D-ribulose 5-phosphate from D-glucose 6-phosphate (oxidative stage)
Step 1 of 3: glucose-6-phosphate dehydrogenase (NADP(+)) (EC 1.1.1.49); glucose-6-phosphate dehydrogenase [NAD(P)(+)] (EC 1.1.1.363). Genes: zwf (EPIR_2134, V5Z8F9)
  D-glucose 6-phosphate + NADP(+) = 6-phospho-D-glucono-1,5-lactone + NADPH + H(+) [RHEA:15841]
Step 2 of 3: 6-phosphogluconolactonase (EC 3.1.1.31). Genes: ybhE (EPIR_1305, V5Z6L7)
  6-phospho-D-glucono-1,5-lactone + H2O = 6-phospho-D-gluconate + H(+) [RHEA:12556]
Step 3 of 3: phosphogluconate dehydrogenase (NADP(+)-dependent, decarboxylating) (EC 1.1.1.44). Genes: gnd (EPIR_2318, V5Z9Q1)
  6-phospho-D-gluconate + NADP(+) = D-ribulose 5-phosphate + CO2 + NADPH [RHEA:10116]

Pathway: pentose phosphate pathway (carbohydrate degradation) in Erwinia piriflorinigrans CFBP 5888.
